One subsystem of Gut microbiome atlas model msp_0656, a genome-scale metabolic model of Succinatimonas sp. UBA2849 & sp. CAG:777 (metagenomic species pangenome msp_0656): 3 reactions.
The model file names no subsystems; reactions are grouped by the subsystem or pathway that their identifiers have in BiGG, VMH, KEGG or MetaCyc, so a group may be only a fragment of its pathway.

reaction | equation | compartment | EC | gene rule | PMID
L-Glutamate racemase | L-Glutamate ⇌ D-Glutamate | cytosol | 5.1.1.3 | - | -
UDP-N-acetylmuramoyl-L-alanine:D-glutamate ligase(ADP-forming) | ATP + D-Glutamate + UDP-N-acetylmuramoyl-L-alanine → ADP + Phosphate + H+ + UDP-N-acetylmuramoyl-L-alanyl-D-glutamate | cytosol | 6.3.2.9 | - | -
UDP-N-acetylmuramate:L-alanine ligase (ADP-forming) | ATP + L-Alanine + UDP-MurNAc → ADP + Phosphate + H+ + UDP-N-acetylmuramoyl-L-alanine | cytosol | 6.3.2.8 | - | -

Subsystem: D-Glutamine and D-glutamate metabolism